Heme O biosynthesis in Methylotenera mobilis JLW8

Class: Porphyrin-containing compound metabolism. Proteins placed by automatic annotation (unreviewed entries).

Sub-pathway: heme O from protoheme
Step 1 of 1: heme o synthase (EC 2.5.1.141). Genes: ctaB (Mmol_0546, C6WU57)
  heme b + (2E,6E)-farnesyl diphosphate + H2O = Fe(II)-heme o + diphosphate [RHEA:28070]
